tRNA modification in Frondihabitans PAMC 28766 SR6

Genome GCF_001577365.1 (Actinomycetota); 19 of 67 orthologous groups present.

- DusA, tRNA-dihydrouridine synthase (COG0042; EC 1.3.1.91): AX769_RS14085 (WP_066280507.1, 388 aa)
- MiaA, tRNA A37 N6-isopentenylltransferase MiaA (COG0324; EC 2.5.1.75): AX769_RS10885 (WP_239451759.1, 299 aa)
- MiaB, tRNA A37 methylthiotransferase MiaB (COG0621; EC 2.8.4.3): AX769_RS10880 (WP_157887576.1, 529 aa)
- TsaB, tRNA A37 threonylcarbamoyladenosine modification protein TsaB (COG1214): AX769_RS06265 (WP_066277193.1, 236 aa)
- TsaC, tRNA A37 threonylcarbamoyladenosine synthetase subunit TsaC/SUA5/YrdC (COG0009; EC 2.7.7.87): AX769_RS14705 (WP_066280787.1, 225 aa)
- TsaD, tRNA A37 threonylcarbamoyltransferase TsaD (COG0533; EC 2.3.1.234): AX769_RS06275 (WP_066277195.1, 350 aa)
- TsaE, tRNA A37 threonylcarbamoyladenosine biosynthesis protein TsaE (COG0802): AX769_RS06230 (WP_066283253.1, 160 aa)
- TrmD, tRNA G37 N-methylase TrmD (COG0336; EC 2.1.1.228): AX769_RS15390 (WP_066281067.1, 241 aa)
- MnmA, tRNA U34 2-thiouridine synthase MnmA/TrmU, contains the PP-loop ATPase domain (COG0482; EC 2.8.1.13): AX769_RS09415 (WP_157887542.1, 380 aa)
- PcnB, tRNA nucleotidyltransferase/poly(A) polymerase (COG0617; EC 2.7.7.72): AX769_RS04115 (WP_066276278.1, 475 aa)
- Gcd14, tRNA A58 N-methylase Trm61 (COG2519; EC 2.1.1.220): AX769_RS12385 (WP_066279738.1, 353 aa)
- SpoU, tRNA G18 (ribose-2'-O)-methylase SpoU (COG0566; EC 2.1.1.34): AX769_RS02275 (WP_066275473.1, 214 aa), AX769_RS06875 (WP_066277458.1, 349 aa), AX769_RS12580 (WP_066279836.1, 280 aa)
- TadA, tRNA(Arg) A34 adenosine deaminase TadA (COG0590; EC 3.5.4.33): AX769_RS03085 (WP_066275829.1, 159 aa), AX769_RS09490 (WP_082763653.1, 170 aa), AX769_RS19285 (WP_066284047.1, 143 aa), AX769_RS19495 (WP_066282428.1, 162 aa)
- TilS, tRNA(Ile)-lysidine synthase TilS/MesJ or tRNA-C32 2-thiocytidine synthase TtcA (COG0037; EC 6.3.4.19;EC 2.8.1.-): AX769_RS04785 (WP_066276532.1, 354 aa)
- TrmA, tRNA/tmRNA/rRNA uracil-C5-methylase, TrmA/RlmC/RlmD family (COG2265; EC 2.1.1.35;EC 2.1.1.189;EC 2.1.1.190): AX769_RS18245 (WP_066282088.1, 408 aa)
- CmoM, tRNA-U34 5-carboxymethoxyuridine methylase CmoM (COG2227; EC:2.1.1.-): AX769_RS11245 (WP_066279257.1, 231 aa), AX769_RS12455 (WP_082763793.1, 152 aa), AX769_RS15610 (WP_066281152.1, 465 aa), AX769_RS18835 (WP_066282247.1, 247 aa)
- TrmR, tRNA 5-hydroxyU34 O-methylase TrmR/YrrM (COG4122; EC 2.1.1.-): AX769_RS09125 (WP_066278418.1, 208 aa)
- TruA, tRNA-U38,U39,U40 pseudouridine synthase TruA (COG0101; EC 5.4.99.12): AX769_RS06165 (WP_066277137.1, 292 aa)
- TruB, tRNA-U55 pseudouridine synthase TruB (COG0130; EC 5.4.99.25): AX769_RS14470 (WP_066280684.1, 309 aa)
Not found in this genome: MiaE (COG4445), TcdA (COG1179), Bud32 (COG3642), Pcc1 (COG2892), Trm11 (COG1041), TrmB (COG0220), MnmC (COG4121), MnmE (COG0486), MnmG (COG0445), QueA (COG0809), QueC (COG0603), QueD (COG0720), QueE (COG0602), QueFC (COG0780), QueG (COG1600), CCA1 (COG1746), Cgi121 (COG1617), Pus10 (COG1258), SEN2 (COG1676), SelU (COG2603), Tan1 (COG1818), RluF (COG1187), Tgt (COG0343), Thg1 (COG4021), TiaS (COG1571), TmcA (COG1444), TmcAL (COG1323), Trl1 (COG5324), Trm4 (COG0144), Trm5 (COG2520), Trm7 (COG0293), TrmFO (COG1206), TrmJ (COG0565), Dcm (COG0270), CmoB (COG0500), TapT (COG1187), TrmK (COG2384), TrmL (COG0219), TrmN6 (COG4123), TrmO (COG1720), TrmY (COG1901), Trm1 (COG1867), Trm10 (COG2419), Trm14 (COG0116), TruD (COG0585), Tyw1 (COG0731), Tyw3 (COG1590),  (COG2117)
